Organism: Glycine max
Source: MapMan bin assignment (PLAZA 5.0)

Genes assigned to this bin (4):
- LOC100807037 (sec-independent protein translocase protein TATA, chloroplastic)
- LOC100306385 (uncharacterized LOC100306385)
- LOC100797959 (sec-independent protein translocase protein TATA, chloroplastic)
- LOC100500409 (mttA/Hcf106 domain-containing protein)

MapMan bin: Protein translocation > chloroplast > thylakoid membrane Tat translocation system > component Tha4
Identifier: 23.1.6.2
Parent bin: Protein translocation > chloroplast > thylakoid membrane Tat translocation system
